Peroxisome - Paenibacillus taichungensis
KEGG pathway ptac04146
Organism: Paenibacillus taichungensis (Prokaryotes > Bacteria > Bacilli > Paenibacillus)
Genes are placed on KEGG's reference pathway by orthology. The organism may not use every step.
Only part of this genome's gene assignments is listed here.
Class: Cellular Processes > Transport and catabolism

Peroxisomes are essential organelles that play a key role in redox signalling and lipid homeostasis. They contribute to many crucial metabolic processes such as fatty acid oxidation, biosynthesis of ether lipids and free radical detoxification. The biogenesis of peroxisomes starts with the early peroxins PEX3, PEX16 and PEX19 and proceeds via several steps. The import of membrane proteins into peroxisomes needs PEX19 for recognition, targeting and insertion via docking at PEX3. Matrix proteins in the cytosol are recognized by peroxisomal targeting signals (PTS) and transported to the docking complex at the peroxisomal membrane. Peroxisomes' deficiencies lead to severe and often fatal inherited peroxisomal disorders (PD). PDs are usually classified in two groups. The first group is disorders of peroxisome biogenesis which include Zellweger syndrome, and the second group is single peroxisomal enzyme deficiencies.

Genes:
- icd (ACJYJG_09880): isocitrate dehydrogenase [K00031; EC 1.1.1.42]
